VEGFA-VEGFR2 signaling (part 2 of 3)
Equus caballus pathway, WikiPathways WP3888
This pathway was inferred from Homo sapiens pathway WP3888.gpml (WP3888_r126337) with a 94.0% conversion rate.
Classified as: vascular endothelial growth factor signaling pathway; endothelial cell

370. (MAPK12, MAPK14 {P}) -> RPS6KA5 {P} (PMID 16479592)
371. (MAPK12, MAPK14 {P}) -> MEF2C (dashed line; PMID 18450586)
372. MAPKAPK5 {T182} -> PTK2 {Y407, S732, Y861, Y576, Y397} (dashed line; PMID 22124154)
373. RPS6KA5 {P} -> CREB1 {P} (dashed line; PMID 11335727)
374. RPS6KA5 {P} -> PLA2G5 (PMID 16479592)
375. CREB1 {P} <-> CREB1 {P} (PMID 11335727)
376. CREB1 {P} drives transcription or translation of EGR3 (PMID 19965691, 14525795, 18059339)
377. CREB1 {P} drives transcription or translation of NOS3 (https://www.webmedcentral.com/wmcpdf/Article_WMC001111.pdf; PMID 27695625)
378. PLA2G5 -> AA (PMID 9450544, 11171046)
379. Dashed edges is linked to Direct protein-protein interactions or enzyme-substrate reactions
380. MAPK3 {T202, Y204} -> RPS6KA5 {P} (PMID 16479592)
381. MAPK3 {T202, Y204} <-> (MAPK3 {Y204, T202}, MAPK1 {Y187, T185}) (PMID 24966171, 10067868)
382. (MAPK3 {Y204, T202}, MAPK1 {Y187, T185}) -> ELK1 (dashed line; PMID 10336480)
383. (MAPK3 {Y204, T202}, MAPK1 {Y187, T185}) -> SRF (dashed line; PMID 15180964)
384. (MAPK3 {Y204, T202}, MAPK1 {Y187, T185}) -> ATF2 {T71, T69} (dashed line; PMID 24966171, 20507983)
385. SRF drives transcription or translation of EGR3 (PMID 19965691, 14525795, 18059339)
386. ATF2 {T71, T69} drives transcription or translation of PLAU (PMID 24966171)
387. ATF2 {T71, T69} drives transcription or translation of BCL2L1 (PMID 20507983)
388. PLAU -> Promotes endothelial- leukocyte interactions (dashed line; PMID 24966171)
389. (RELA, NFKB1) <-> (RELA, NFKB1) (PMID 15308628, 11280761, 10331420, 11108718)
390. (RELA, NFKB1) drives transcription or translation of SOD2 (PMID 15308628)
391. (RELA, NFKB1) drives transcription or translation of PLAU (PMID 11108718)
392. (RELA, NFKB1) drives transcription or translation of CCL2 (PMID 10331420)
393. YWHAE -> HDAC7 {S194, S479, S397} (PMID 18617643)
394. PPP3CA -> (NFATC2 {deP}, NFATC1 (ATP9B)) (PMID 10022890, 15184502, 25910937, 12427739, 19914243, 19661463)
395. (MAPK9, MAPK8 {Y185, T183}) -> JUN {S63} (dashed line; PMID 22592917)
396. (MAPK9, MAPK8 {Y185, T183}) drives transcription or translation of PTGS2 (dashed line; PMID 16336951)
397. EIF2A {S51} -> ATF4 (dashed line; PMID 24746698)
398. ATF4 drives transcription or translation of DNAJB9 (dashed line; PMID 24746698)
399. TEAD4 <-> TEAD4 (PMID 21169383)
400. TEAD4 drives transcription or translation of RCAN1 (PMID 21169383, 18840614)
401. TEAD4 -> EC proliferation, migration, tube formation and angiogenesis (dashed line; PMID 21169383)
402. CY <-> NU
403. FOXO3 <-> FOXO3 (PMID 14656735)
404. FOXO4 <-> FOXO4 {S197} (PMID 14656735)
405. NFATC2 {deP} <-> NFATC2 {deP} (PMID 10022890, 15184502, 25910937, 12427739)
406. NFATC2 {deP} -> EC Migration (dashed line; PMID 25910937)
407. NFATC1 (ATP9B) <-> NFATC1 (ATP9B) (PMID 12427739, 19914243, 19661463)
408. NFATC1 (ATP9B) drives transcription or translation of RCAN1 (PMID 19914243, 15016650, 15448146)
409. NFATC1 (ATP9B) drives transcription or translation of ACKR3 (PMID 25157100)
410. NFATC1 (ATP9B) drives transcription or translation of (PTGS2, ADAMTS1) (PMID 26217013, 14525795)
411. NFATC1 (ATP9B) drives transcription or translation of (JAG1, DKK1, CCL2, CXCL8, AMOT, BMP10, HBEGF) (PMID 19914243)
412. (PXN {pY}, VCL {S346}) -> Focal adhesion assembly and cell migration (dashed line; PMID 15247219)
413. STAT3 {P} drives transcription or translation of BCL2 (PMID 18981713)
414. BCL2 -> Endothelial cell survival (dashed line; PMID 18981713)
415. HDAC5 {S259, S498} <-> HDAC5 {S259, S498} (PMID 18332134)
416. CREBBP -> ETS1 {T38, S41, Ac} (PMID 28851877)
417. NR4A3 -> Endothelial cell survival (dashed line; PMID 14656735)
418. AP1 complex drives transcription or translation of NOS3 (https://www.webmedcentral.com/wmcpdf/Article_WMC001111.pdf; PMID 27695625)
419. ATF2 {T69, T71} drives transcription or translation of BCL2L1 (PMID 20507983)
420. BCL2L1 -> Endothelial cell survival (dashed line; PMID 20507983)
421. CCND1 -> Endothelial cell Proliferation and migration (dashed line; PMID 26136364)
422. GATA2 drives transcription or translation of DLL4 (PMID 28946938)
423. Gene expression -> AKT1 {S473} (dashed line; PMID 24746698)
424. AKT1 {S473} -> Endothelial cell survival (dashed line; PMID 24746698)
425. Multiple colored edges are introduced to distinguish the connecting nodes <-> PM
426. SELE -> Promotes endothelial- leukocyte interactions (dashed line; PMID 11108718)
427. RND1 -> EC Migration (dashed line; PMID 25157100)

Also drawn, without a connecting line: VEGFA; ADAM9; FGB; FAM171B (ITGAV); FGG; TNFRSF25; EPHB2; EPN1; EPS15; ABCF2; CNP; USP10; MYH11; SSR3; ACOT9; CRIP2; FAM120A; MYO1C; SET; HGS {Y334}; ACTG1; CSRP1; YWHAE; MYO6; SPIRE1; STAM; CTNNB1; AKAP2; CSRP2; FGD5; NAP1L1; SRP54; ALDOA; CCN1; ZC3H15; NUMB; SRPK1; AP2A1; DECR1; FHOD1; MOV10; SSR4; AP2S1; DHX36; VPS39; NAPA; STIP1; NOX4; ASCC3; DNAJA1; FLII; NCL (NUCLEOLIN); SYNJ1; CYBB; ALB; DNAJB4; FMNL3; NEXN; TAOK2; ARF4; DPM1; GAPDH; OCRL; TBCA; EEA1 [vesicle]; RAB5A [vesicle]; RAB4A [vesicle]; KDR [vesicle]; ARMCX1; EIF3H; FARSB; P4HA2; ELOC; PRKCZ; ARPC5L; DHX29; FN1; P4HB; TFCP2; ANXA1; DSC1; FSCN1; PABPC1; TKT; PRKD2; TUBB8; EIF3D; FXR2; PBXIP1; TMOD1; CTNNB1 [vesicle]; BSG; EIF3F; GIGYF2; PDE4DIP; TMOD3; RICTOR; CALR; EIF4G1; GLUD1; PFN1; TPP1; MTOR; CAPZB; EIF4G2; GRSF1; PGD; TFAM; MLST8; CCT7; EPB41; HBD; PGK1; TMSB10; ERN1 {P} [endoplasmic reticulum]; PIK3R2; SHROOM2; TXNDC5; PLOD3; TMSB4X; COPG1; ATF6 [endoplasmic reticulum]; MAP2K1 {S222, S218}; CALU; EPRS1; HMGB1; PRDX2; TPM3; EIF2AK3 [endoplasmic reticulum]; RAB11A [vesicle]; TXNIP; CGNL1; UBAP2L; HSP90AB2P; PDIA6; TRIP4; MAPKAP1; MAP2K2; ITGB1; INPP4B [vesicle]; CLIC1; EWSR1; HTRA1; PPM1G; TUBA1C (LOC100051901); PLAUR; LDHA; PPP2CA; PRDX6; IQGAP1; KANK1; PLAU; QKI; RBM39; RCN1; RPL10A; RPL27; MAPK1 {Y185}; PRKRA; PRRC2C; PSMD11; PSMD4; PTMA (LOC100051754); MAPK3 {T183}; INPP5K; LMAN1; LRRC59; LRRFIP2; LUC7L; HYOU1; IDH2; PPP1CA; SND1; MICAL2; STAT6 {P}; RPL7; RPLP2; RPS11; RPL39P5; RPL5; PRKAA2; PTPN14; RPL13A; RPL18A; RPL26; SARS1; ATP6V0D1; HSP90AA1; KATNAL2; SH3BGRL3; SLC25A11; ATP6V1E1; CACNA2D1; CCDC124; TPCN2 [vesicle]; NFKB1; FAS; HDAC1; MAPK9; TNFRSF10C (LOC102150834); SMARCA2; FADD; FAF1; ACACB; BIN1; HSPA1A; MAPK1 {Y187, T185}; MAPK3 {Y204, T202}; RELA; LARP7; HDAC9 {S254, S245}; ARNT; TAL1; HDAC4 {S467, S 246}; HERPUD1; NRARP; NR4A1; CCRL2; PIK3R1; ICAM1; CXCL8; RCAN2; MMP14; ZNF555; DLL4; BMP2; HBEGF; ADAMTS1; DUSP5; FUT1; MEF2C; NR4A2; EGR1; PTGS2; SDF2L1; IER5; RAB37; NR4A3; JAG1; CHAC1; MAP2K3; CYCS; DKK1; HLX; SIAH2; SLC39A14; IGFBP3; CCL2; C1H15orf39 (PRMT2IP); TRAF3IP2; FJX1; SEMA6D; AMOT; TMEM170A; SLC25A25; EPHA2; ADAMTS9; BMP10; SLC2A14; NDRG1; ADRB2; PNP; CASC10; APOLD1

Members (426): STAT3, ROCK2, PRKD2, MAPK3, MAPK1, MAP2K3, MAP2K6, MAPK9, MAPK8, PRKCZ, PIK3R2, ACACB, NCF2, MAPK12, RAP1B, KDR, ABCF2, FADD, ELOA, FAF1, FAS, BIN1, BMX, HDAC1, LOC102150834, HSPA1A, SMARCA2, DOK1, GAB1, VEGFA, MAPK14, NCK1, FYN, PAK2, STAT1, STAT6, FRS2, CRK, PRKCI, SRC, RAPGEF1, RAP1A, ITGAV, ITGB3, BCAR1, PLCG1, SHC1, SHC2, PTK2, IQGAP1, RAC1, ITGB5, ITGB1, SH2D2A, TPCN2, MAPKAPK2, PLAU, CAPN2, MYL2, ROCK1, RHOA, RHOC, MAP2K1, CBL, KCNC3, PRKCB, PRKCA, RAF1, PBK, HRAS, PRKD1, HDAC5, PRKCD, PRKCE, PLA2G4A, HSPB1, INPP4B, CAV1, CDH5, PTPN11, CSK, PTK2B, HSP90AA1, AFDN, FHL2, PLCB3, LOC100051322, WASF1, NCF1, PAK1, PTPN9, PTPRZ1, NUCLEOLIN, MYH9, AKT1, FOXO1, RELA, NFKBIA, PLA2G5, RPS6KA5, PIK3R1, NOS3, LIMK1, CFL1, VAV2, FLNB, PFN1, ATF2, GRB2, PXN, GJA1, LOC111771846, SHB, RPS6KB1, TXNIP, ACP1, TXN, PTPN6, GRB10, PRKAA1, CREB1, CAMKK2, ACACA, PRKAA2, ARHGEF15, RHOJ, PDPK1, RICTOR, MLST8, MAPKAP1, MTOR, NDRG1, GSK3B, AKT1S1, RPS6, EIF2AK3, ERN1, ATF6, EIF2A, ATF4, DNAJB9, HERPUD1, EZR, TRPC1, KL, PIK3CA, RAB5A, CTNND1, CTNNB1, CTNNA1, MAP2K2, FBXW11, EEA1, SLC8A1, HGS, STAM, GIPC1, MYO6, PTPN1, RAB11A, ARRB2, VCL, CLTC, MAPKAPK5, NRP2, MAP3K5, MAP2K7, MAP2K4, JUN, ARF6, ANXA1, NFATC2, ATP9B, PTGS2, RND1, EGR1, SRF, NR4A2, NR4A3, PPP3CA, JAG1, DKK1, CCL2, CXCL8, AMOT, BMP10, TEAD4, NFKB1, ICAM1, SELE, FOXO4, FOXO3, RAB4A, EPS15, EPN1, OCLN, ITCH, HDAC7, YWHAE, HDAC9, HDAC4, MEF2C, CCND1, RCAN2, MMP14, MKNK1, EIF4E, ELK1, PLAUR, MMP2, F3, NR4A1, BCL2L1, SOD2, ADAMTS1, ACKR3, EGR3, HBEGF, RCAN1, BCL2, ERG, NOTCH4, ETS1, PRKG1, FGA, MMRN2, TNXB, IGFBP7, GPC1, CCN2, PGF, FGB, FGG, FLT1, RACK1, BIRC5, MDM2, ADAM9, ADAM10, S1PR1, SCUBE2, ENG, FGD5, ARNT, TAL1, GATA2, LDB2, DLL4, GPX1, CYCS, CHAC1, PRMT2IP, RAB37, ADRB2, TRAF3IP2, DUSP5, EPHA2, FJX1, TMEM170A, SDF2L1, IER5, SLC39A14, ZNF555, HLX, NRARP, SLC25A25, CCRL2, PNP, APOLD1, FUT1, SIAH2, TRPC3, SLC7A1, BRD4, LARP7, CREBBP, BMP2, SEMA6D, ADAMTS9, IGFBP3, CYBB, NOX4, EPHB2, SDCBP, ABL1, TNFRSF25, ACOT9, ACTG1, ALB, ALDOA, AP2A1, AP2S1, ARF4, ARMCX1, ARPC5L, ASCC3, ATP6V0D1, CSRP2, CCN1, DECR1, DHX29, DHX36, DNAJA1, DNAJB4, DPM1, DSC1, EIF3D, EIF3F, EIF3H, EIF4G1, EIF4G2, GRSF1, HMGB1, HTRA1, HYOU1, IDH2, INPP5K, KANK1, KATNAL2, LDHA, LMAN1, P4HB, PABPC1, PBXIP1, PDE4DIP, PDIA6, PGD, PGK1, PLOD3, PPM1G, PPP1CA, PPP2CA, PRDX2, PRDX6, PRKRA, RPL7, RPLP2, RPS11, SARS1, SET, SH3BGRL3, SHROOM2, SLC25A11, SND1, SPIRE1, SRP54, SRPK1, SSR3, SSR4, STIP1, ATP6V1E1, BSG, CACNA2D1, CALR, CALU, CAPZB, CCDC124, CCT7, CDC42BPB, CGNL1, CLIC1, CNP, COPG1, CRIP2, CSRP1, EPB41, EPRS1, EWSR1, FAM120A, FARSB, FHOD1, FLII, FMNL3, FN1, FSCN1, FXR2, GAPDH, GIGYF2, GLUD1, LRRC59, LRRFIP2, LUC7L, MICAL2, MOV10, MYH11, MYO1C, NAP1L1, NAPA, NEXN, NUMB, OCRL, P4HA2, PRRC2C, PSMD11, PSMD4, LOC100051754, PTPN14, QKI, RBM39, RCN1, RPL10A, RPL13A, RPL18A, RPL26, RPL27, RPL5, SYNJ1, TAOK2, TBCA, ELOC, TFAM, TFCP2, TKT, TMOD1, TMOD3, TMSB10, TMSB4X, TPM3, TPP1, TRIP4, LOC100051901, TXNDC5, UBAP2L, USP10, VPS39, ZC3H15

Diagram labels: VEGFA SIGNALING PATHWAY IN ENDOTHELIAL CELLS; Multiple VEGFA isoforms; -111; -121a; -162; -145a; -165a; -183a; -189a; VEGFA-165a; -148; -121b; -206; -145b; -165b; -183b; -189b; Pro; Soluble and cleaved FLT1 may sequester VEGFA from VEGFR2; Regulation of receptor endocytosis and recycling; Tight junction disruption; Active; Ca2+; Gap junction disruption; Promotes endocytosis; Na+; Intake; Clathrin mediated; Involved in the activation of VEGFR2; Clathrin dependent internalization; Mostly clathrin dependent internalization; BCAR1 interactome (10', 30', 60'); Endosome; 230 kDa; PLC-PKC Module; ER stress-independent VEGF-UPR machinery mediated pathway; Cysteine oxidation of VEGFR2 and SRC; 160 kDa; FAK Module; RAC Module; Clathrin mediated Gap junction internalization; Lysosome mediated partial proteosomal degradation; mTORC1; mTORC2; At cell leading edge; Mitochondrial; Calcium release from ER; RHOA Module; PI3K-AKT-MTOR Module; Cytosolic; Endolysosomal calcium store; ERK Module; JNK Module; LEGEND; T172; Small molecules; PROTEIN; mRNA; Protein Complex; P38 MAPK Module; PKC delta/ beta dependent; PKC delta/ Zeta dependent; Increased expression; Decreased expression; Modified form; Solid edges; Leads to, through unknown or not reported intermediates; Unique solid edges between receptor and other proteins; STAT Module; Direct protein-protein interactions associated with VEGFR2 phospho-Y801; Direct protein-protein interactions associated with VEGFR2 phospho-Y951; Direct protein-protein interactions associated with VEGFR2 phospho-Y1175; Direct protein-protein interactions associated with VEGFR2 phospho-Y1214; Direct protein-protein interactions associated with FLT1 phospho -Y794, -Y1169, -Y1213 & -Y1333; NFKB Module; Generic edges between proteins; Direct protein interactions of VEGFR2 for which a specific VEGFR2 phosphosite involvement is not reported AND also represents direct protein-protein interactions between other proteins; Dissociation of direct protein-protein interactions; Direct phosphorylations by VEGFR2 AND also represents other direct kinase-substrate phosphorylation events; Direct dephosphorylation of substrates by phosphatases; Direct ubiquitination of substrates by E3 ubiquitin ligases; Direct protein cleavage of substrates by proteases; Direct inhibition of protein activity; Protein transport across multiple cell compartments; Activation of MEF2 by nuclear export of HDACs; PIP2 PtdIns(4,5)P2 PIP3 PtdIns(3,4,5)P3 DAG Diacylglycerol IP3 Inositol triphosphate ROS Reactive oxygen species ONOO- Peroxynitrite NAADP Nicotinic acid adenine dinucleotide phosphate ATP Adenosine triphosphate GTP Guanosine triphosphate ADP Adenosine diphosphate NO Nitric Oxide cGMP Cyclic GMP AA Arachidonic Acid PGI2 Prostaglandin I2; Decreased expression by nuclear export of FOXO1/3/4; Leads to, through unknown or not reported/studied intermediates; Transcriptional regulation of gene expression (multiple colours); Protein translocation;
Phosphorylated form with/without site & residue; Plasma membrane; Cytoplasm; Ubiquitinated form with/without site & residue; Methylated form with/without site & residue; PTMs; Endoplasmic reticulum; Mitochondrion; Glutathionilated form with/without site & residue; Nucleus; S-nitrosilated form; acetylated form
Literature for components:
- RAC1 {GTP}: PMID 11525641, 12654612
- HRAS {GTP}: PMID 11682481
- HSPB1 {S82, S15, S78}: PMID 20463056
- NFKBIA {P}: PMID 21905169
- CFL1 {S3}: PMID 20463056
- RHOJ {GTP}: PMID 22103495
- PIK3CA: PMID 20413783
- F3: PMID 19718476
- EGR3: PMID 19718476
- MEF2C: PMID 19718476
- PLAU: PMID 19718476
References:
- Chen SH et al. (2008) Activated STAT3 is a mediator and biomarker of VEGF endothelial activation. Cancer Biol Ther. PMID 18981713
- Chai J et al. (2004) Serum response factor is a critical requirement for VEGF signaling in endothelial cells and VEGF-induced angiogenesis. FASEB J. PMID 15180964
- . PMID 21192934
- Prager GW et al. (2004) Vascular endothelial growth factor (VEGF) induces rapid prourokinase (pro-uPA) activation on the surface of endothelial cells. Blood. PMID 14525763
- Tahir SA et al. (2009) Caveolin-1 regulates VEGF-stimulated angiogenic activities in prostate cancer and endothelial cells. Cancer Biol Ther. PMID 19923922
- Webler AC et al. (2008) Epoxyeicosatrienoic acids are part of the VEGF-activated signaling cascade leading to angiogenesis. Am J Physiol Cell Physiol. PMID 18787075
- Dragoni S et al. (2011) Vascular endothelial growth factor stimulates endothelial colony forming cells proliferation and tubulogenesis by inducing oscillations in intracellular Ca2+ concentration. Stem Cells. PMID 21905169
- Shen K et al. (2012) c-Jun N-terminal kinase mediated VEGFR2 sustained phosphorylation is critical for VEGFA-induced angiogenesis in vitro and in vivo. Cell Biochem Biophys. PMID 22592917
- Julien LA et al. (2010) mTORC1-activated S6K1 phosphorylates Rictor on threonine 1135 and regulates mTORC2 signaling. Mol Cell Biol. PMID 19995915
- Lamalice L et al. (2004) Phosphorylation of tyrosine 1214 on VEGFR2 is required for VEGF-induced activation of Cdc42 upstream of SAPK2/p38. Oncogene. PMID 14724572
- Dodd KM et al. (2015) mTORC1 drives HIF-1α and VEGF-A signalling via multiple mechanisms involving 4E-BP1, S6K1 and STAT3. Oncogene. PMID 24931163
- Brugarolas J et al. (2004) Regulation of mTOR function in response to hypoxia by REDD1 and the TSC1/TSC2 tumor suppressor complex. Genes Dev. PMID 15545625
- Abid MR et al. (2007) NADPH oxidase activity selectively modulates vascular endothelial growth factor signaling pathways. J Biol Chem. PMID 17908694
- Lal BK et al. (2001) VEGF increases permeability of the endothelial cell monolayer by activation of PKB/akt, endothelial nitric-oxide synthase, and MAP kinase pathways. Microvasc Res. PMID 11678628
- Feng Z et al. (2005) The coordinate regulation of the p53 and mTOR pathways in cells. Proc Natl Acad Sci U S A. PMID 15928081
- Luo SW et al. (2009) Regulation of heterochromatin remodelling and myogenin expression during muscle differentiation by FAK interaction with MBD2. EMBO J. PMID 19661918
- van Nieuw Amerongen GP et al. (2003) Involvement of RhoA/Rho kinase signaling in VEGF-induced endothelial cell migration and angiogenesis in vitro. Arterioscler Thromb Vasc Biol. PMID 12588761
- Armesilla AL et al. (1999) Vascular endothelial growth factor activates nuclear factor of activated T cells in human endothelial cells: a role for tissue factor gene expression. Mol Cell Biol. PMID 10022890
- Bayraktutan U et al. (2000) Molecular characterization and localization of the NAD(P)H oxidase components gp91-phox and p22-phox in endothelial cells. Arterioscler Thromb Vasc Biol. PMID 10938010
- Liu D et al. (2003) Vascular endothelial growth factor-regulated gene expression in endothelial cells: KDR-mediated induction of Egr3 and the related nuclear receptors Nur77, Nurr1, and Nor1. Arterioscler Thromb Vasc Biol. PMID 14525795
- Singh AJ et al. (2007) A critical role for the E3-ligase activity of c-Cbl in VEGFR-2-mediated PLCgamma1 activation and angiogenesis. Proc Natl Acad Sci U S A. PMID 17372230
- . PMID 27695625
- Shaw RJ et al. . PMID 15261145
- Ha CH et al. . PMID 18332134
- Wang S et al. (2008) Control of endothelial cell proliferation and migration by VEGF signaling to histone deacetylase 7. Proc Natl Acad Sci U S A. PMID 18509061
- Issbrücker K et al. (2003) p38 MAP kinase--a molecular switch between VEGF-induced angiogenesis and vascular hyperpermeability. FASEB J. PMID 12490545
- . PMID 12714333
- Bhattacharya R et al. (2009) Distinct role of PLCbeta3 in VEGF-mediated directional migration and vascular sprouting. J Cell Sci. PMID 19295129
- Shu X et al. . PMID 12391145
- Wheeler-Jones C et al. (1997) Vascular endothelial growth factor stimulates prostacyclin production and activation of cytosolic phospholipase A2 in endothelial cells via p42/p44 mitogen-activated protein kinase. FEBS Lett. PMID 9450544
- Carmona G et al. (2009) Role of the small GTPase Rap1 for integrin activity regulation in endothelial cells and angiogenesis. Blood. PMID 18805968
- . PMID 28535874
- Kikuchi A et al. . PMID 22017973
- . PMID 14514674
- Grazia Lampugnani M et al. (2003) Contact inhibition of VEGF-induced proliferation requires vascular endothelial cadherin, beta-catenin, and the phosphatase DEP-1/CD148. J Cell Biol. PMID 12771128
- . PMID 29065929
- . PMID 29222111
- Oller J et al. (2015) C/EBPβ and Nuclear Factor of Activated T Cells Differentially Regulate Adamts-1 Induction by Stimuli Associated with Vascular Remodeling. Mol Cell Biol. PMID 26217013
- Stahmann N et al. (2010) Activation of AMP-activated protein kinase by vascular endothelial growth factor mediates endothelial angiogenesis independently of nitric-oxide synthase. J Biol Chem. PMID 20129920
- Salikhova A et al. (2008) Vascular endothelial growth factor and semaphorin induce neuropilin-1 endocytosis via separate pathways. Circ Res. PMID 18723443
- Dikov MM et al. (2001) Vascular endothelial growth factor effects on nuclear factor-kappaB activation in hematopoietic progenitor cells. Cancer Res. PMID 11280761
- Koutsioumpa M et al. (2015) Receptor protein tyrosine phosphatase beta/zeta is a functional binding partner for vascular endothelial growth factor. Mol Cancer. PMID 25644401
- Narasimhan P et al. . PMID 19228841
- Sasaki A et al. . PMID 12717443
- Moon DO et al. . PMID 18952368
- . PMID 28478454
- Wang Y et al. (2016) PTP1B inhibitor promotes endothelial cell motility by activating the DOCK180/Rac1 pathway. Sci Rep. PMID 27052191
- Nakamura Y et al. (2008) Role of protein tyrosine phosphatase 1B in vascular endothelial growth factor signaling and cell-cell adhesions in endothelial cells. Circ Res. PMID 18451337
- . PMID 29100366
- Zhao ZS et al. . PMID 15548136
- Fan Y et al. (2012) Stimulus-dependent phosphorylation of profilin-1 in angiogenesis. Nat Cell Biol. PMID 23000962
- . PMID 30086460
- Suarez S et al. (2001) VEGF transiently disrupts gap junctional communication in endothelial cells. J Cell Sci. PMID 11228166
- Su YT et al. (2013) Monoubiquitination of filamin B regulates vascular endothelial growth factor-mediated trafficking of histone deacetylase 7. Mol Cell Biol. PMID 23401860
- Johnson EN et al. (2003) NFATc1 mediates vascular endothelial growth factor-induced proliferation of human pulmonary valve endothelial cells. J Biol Chem. PMID 12427739
- Ikuta T et al. (2000) Extracellular matrix tenascin-X in combination with vascular endothelial growth factor B enhances endothelial cell proliferation. Genes Cells. PMID 11122379
- Meyer RD et al. . PMID 19050761
- Yu J et al. (2004) p38 Mitogen-activated protein kinase regulation of endothelial cell migration depends on urokinase plasminogen activator expression. J Biol Chem. PMID 15371454
- Marchand C et al. (2006) Role of MSK1 in the signaling pathway leading to VEGF-mediated PAF synthesis in endothelial cells. J Cell Biochem. PMID 16479592
- . PMID 28424170
- . PMID 28271280
- . PMID 28946938
- Oshikawa J et al. (2012) Novel role of p66Shc in ROS-dependent VEGF signaling and angiogenesis in endothelial cells. Am J Physiol Heart Circ Physiol. PMID 22101521
- Ha CH et al. (2008) A novel role of vascular endothelial cadherin in modulating c-Src activation and downstream signaling of vascular endothelial growth factor. J Biol Chem. PMID 18180305
- Guo D et al. (1995) Vascular endothelial cell growth factor promotes tyrosine phosphorylation of mediators of signal transduction that contain SH2 domains. Association with endothelial cell proliferation. J Biol Chem. PMID 7896817
- Luque A et al. (2003) ADAMTS1/METH1 inhibits endothelial cell proliferation by direct binding and sequestration of VEGF165. J Biol Chem. PMID 12716911
- Sawano A et al. (1997) The phosphorylated 1169-tyrosine containing region of flt-1 kinase (VEGFR-1) is a major binding site for PLCgamma. Biochem Biophys Res Commun. PMID 9299537
- Liu J et al. (1999) Angiogenesis activators and inhibitors differentially regulate caveolin-1 expression and caveolae formation in vascular endothelial cells. Angiogenesis inhibitors block vascular endothelial growth factor-induced down-regulation of caveolin-1. J Biol Chem. PMID 10336480
- Bryan BA et al. . PMID 20400538
- Sun H et al. (2006) Rho and ROCK signaling in VEGF-induced microvascular endothelial hyperpermeability. Microcirculation. PMID 16627366
- Lim ST et al. (2008) Nuclear FAK promotes cell proliferation and survival through FERM-enhanced p53 degradation. Mol Cell. PMID 18206965
- Colavitti R et al. (2002) Reactive oxygen species as downstream mediators of angiogenic signaling by vascular endothelial growth factor receptor-2/KDR. J Biol Chem. PMID 11719508
- Murakami T et al. (2012) Protein kinase cβ phosphorylates occludin regulating tight junction trafficking in vascular endothelial growth factor-induced permeability in vivo. Diabetes. PMID 22438576
- Liu D et al. (2008) The zinc-finger transcription factor, early growth response 3, mediates VEGF-induced angiogenesis. Oncogene. PMID 18059339
- Wong C et al. (2005) Protein kinase C-dependent protein kinase D activation modulates ERK signal pathway and endothelial cell proliferation by vascular endothelial growth factor. J Biol Chem. PMID 16006559
- . PMID 11513746
- Raikwar NS et al. (2014) N-terminal cleavage and release of the ectodomain of Flt1 is mediated via ADAM10 and ADAM 17 and regulated by VEGFR2 and the Flt1 intracellular domain. PLoS One. PMID 25387128
- Takahashi T et al. (2001) A single autophosphorylation site on KDR/Flk-1 is essential for VEGF-A-dependent activation of PLC-gamma and DNA synthesis in vascular endothelial cells. EMBO J. PMID 11387210
- Labrecque L et al. . PMID 12529448
- Kobayashi S et al. (2004) The c-Cbl/CD2AP complex regulates VEGF-induced endocytosis and degradation of Flt-1 (VEGFR-1). FASEB J. PMID 15001553
- Gerber HP et al. (1998) Vascular endothelial growth factor regulates endothelial cell survival through the phosphatidylinositol 3'-kinase/Akt signal transduction pathway. Requirement for Flk-1/KDR activation. J Biol Chem. PMID 9804796
- Nimlamool W et al. (2015) Connexin43 phosphorylation by PKC and MAPK signals VEGF-mediated gap junction internalization. Mol Biol Cell. PMID 26063728
- Yu Y et al. (1999) MAP kinases, phosphatidylinositol 3-kinase, and p70 S6 kinase mediate the mitogenic response of human endothelial cells to vascular endothelial growth factor. J Cell Physiol. PMID 10048588
- Jopling HM et al. (2014) Endosome-to-Plasma Membrane Recycling of VEGFR2 Receptor Tyrosine Kinase Regulates Endothelial Function and Blood Vessel Formation. Cells. PMID 24785348
- Jang GH et al. (2010) Differential functions of genes regulated by VEGF-NFATc1 signaling pathway in the migration of pulmonary valve endothelial cells. FEBS Lett. PMID 19914243
- Lamalice L et al. (2006) Phosphorylation of Tyr1214 within VEGFR-2 triggers the recruitment of Nck and activation of Fyn leading to SAPK2/p38 activation and endothelial cell migration in response to VEGF. J Biol Chem. PMID 16966330
- Liao HL et al. . PMID 10865940
- Kawamura H et al. (2008) Vascular endothelial growth factor (VEGF)-A165b is a weak in vitro agonist for VEGF receptor-2 due to lack of coreceptor binding and deficient regulation of kinase activity. Cancer Res. PMID 18559514
- Ali N et al. (2006) The novel Src kinase inhibitor M475271 inhibits VEGF-induced vascular endothelial-cadherin and beta-catenin phosphorylation but increases their association. J Pharmacol Sci. PMID 16974068
- Wythe JD et al. (2013) ETS factors regulate Vegf-dependent arterial specification. Dev Cell. PMID 23830865
- Stoletov KV et al. . PMID 15207703
- Kroll J et al. (1997) The vascular endothelial growth factor receptor KDR activates multiple signal transduction pathways in porcine aortic endothelial cells. J Biol Chem. PMID 9405464
- Koch S et al. . PMID 22762016
- Gavard J et al. (2006) VEGF controls endothelial-cell permeability by promoting the beta-arrestin-dependent endocytosis of VE-cadherin. Nat Cell Biol. PMID 17060906
- Rao A et al. . PMID 9143705
- Rousseau S et al. . PMID 9393975
- Eliceiri BP et al. (2002) Src-mediated coupling of focal adhesion kinase to integrin alpha(v)beta5 in vascular endothelial growth factor signaling. J Cell Biol. PMID 11927607